Target: Tmem181a
Organism: Mus musculus (translated from human by orthology)
Evidence: text mining, prediction, high-throughput screens or automatic expansion of pathway diagrams; not curated as such by hand
Identifier: Q3U3W2

Text-mined or predicted regulation:
Transcription factors without a cited paper, each regulates transcription of Tmem181a: Cebpa, Ctcf, Esr1, Ets1, Fos, Foxa1, Foxp1, Gata2, Hnf4a, Mitf, Prdm14, Stat1, Tfap2c, Tp53, Znf263 [PAZAR, DoRothEA confidence D]; Egr1 [ENCODE-proximal, PAZAR, DoRothEA confidence D]; Mbd1 [ReMap, DoRothEA confidence D]